Pentose phosphate pathway - Chitinophaga sancti
KEGG pathway csac00030
Organism: Chitinophaga sancti (Prokaryotes > Bacteria > Bacteroidota > Chitinophaga)
Derived from the reference map by orthology, which does not show that the pathway is active here.
Class: Metabolism > Carbohydrate metabolism

The pentose phosphate pathway is a process of glucose turnover that produces NADPH as reducing equivalents and pentoses as essential parts of nucleotides. There are two different phases in the pathway. One is irreversible oxidative phase in which glucose-6P is converted to ribulose-5P by oxidative decarboxylation, and NADPH is generated. The other is reversible non-oxidative phase in which phosphorylated sugars are interconverted to generate xylulose-5P, ribulose-5P, and ribose-5P. Phosphoribosyl pyrophosphate (PRPP) formed from ribose-5P is an activated compound used in the biosynthesis of histidine and purine/pyrimidine nucleotides. This pathway map also shows the Entner-Doudoroff pathway where 6-P-gluconate is dehydrated and then cleaved into pyruvate and glyceraldehyde-3P.

## Pentose phosphate pathway (Pentose phosphate cycle) (module M00004, complete in this genome)
1. beta-D-Glucose 6-phosphate => D-Glucono-1,5-lactone 6-phosphate. beta-D-Glucose 6-phosphate + NADP+ <=> D-Glucono-1,5-lactone 6-phosphate + NADPH + H+ (R02736, EC 1.1.1.363, 1.1.1.49). Catalysed by glucose-6-phosphate 1-dehydrogenase: zwf (SIO70_08685). Alternatively: beta-D-Glucose 6-phosphate + NAD+ <=> D-Glucono-1,5-lactone 6-phosphate + NADH + H+ (R10907, EC 1.1.1.363). Catalysed by glucose-6-phosphate 1-dehydrogenase: zwf.
2. D-Glucono-1,5-lactone 6-phosphate => 6-Phospho-D-gluconate. D-Glucono-1,5-lactone 6-phosphate + H2O <=> 6-Phospho-D-gluconate (R02035, EC 3.1.1.31). Catalysed by 6-phosphogluconolactonase: pgl (SIO70_08690); 6-phosphogluconolactonase: SIO70_05080.
3. 6-Phospho-D-gluconate => D-Ribulose 5-phosphate. 6-Phospho-D-gluconate + NADP+ <=> D-Ribulose 5-phosphate + CO2 + NADPH + H+ (R01528, EC 1.1.1.44). Catalysed by 6-phosphogluconate dehydrogenase: gndA (SIO70_08680). Alternatively: 6-Phospho-D-gluconate + NAD+ <=> D-Ribulose 5-phosphate + CO2 + NADH + H+ (R10221, EC 1.1.1.343). Catalysed by 6-phosphogluconate dehydrogenase: gndA.
4. D-Ribulose 5-phosphate <=> D-Xylulose 5-phosphate (R01529, EC 5.1.3.1). Catalysed by ribulose-phosphate 3-epimerase: rpe (SIO70_17200).
5. From the product of step 3: D-Ribulose 5-phosphate <=> D-Ribose 5-phosphate. D-Ribose 5-phosphate <=> D-Ribulose 5-phosphate (R01056, EC 5.3.1.6). Catalysed by ribose 5-phosphate isomerase A: rpiA (SIO70_05140); ribose 5-phosphate isomerase B: rpiB (SIO70_06240).
6. D-Ribose 5-phosphate + D-Xylulose 5-phosphate <=> Sedoheptulose 7-phosphate + D-Glyceraldehyde 3-phosphate. Sedoheptulose 7-phosphate + D-Glyceraldehyde 3-phosphate <=> D-Ribose 5-phosphate + D-Xylulose 5-phosphate (R01641, EC 2.2.1.1). Catalysed by transketolase: SIO70_02550, SIO70_03440, tkt (SIO70_27895).
7. Sedoheptulose 7-phosphate + D-Glyceraldehyde 3-phosphate <=> D-Erythrose 4-phosphate + D-Fructose 6-phosphate (R08575, EC 2.2.1.2). Catalysed by transaldolase: fsa (SIO70_09565).
8. D-Erythrose 4-phosphate + D-Xylulose 5-phosphate <=> D-Fructose 6-phosphate + D-Glyceraldehyde 3-phosphate. D-Fructose 6-phosphate + D-Glyceraldehyde 3-phosphate <=> D-Erythrose 4-phosphate + D-Xylulose 5-phosphate (R01067, EC 2.2.1.1). Catalysed by transketolase: SIO70_02550, SIO70_03440, tkt.
9. D-Fructose 6-phosphate <=> alpha-D-Glucose 6-phosphate. alpha-D-Glucose 6-phosphate <=> D-Fructose 6-phosphate (R13199, EC 5.3.1.9). Catalysed by glucose-6-phosphate isomerase: pgi (SIO70_16920).
10. alpha-D-Glucose 6-phosphate <=> beta-D-Glucose 6-phosphate (R02739, EC 5.3.1.9). Catalysed by glucose-6-phosphate isomerase: pgi.

## Formaldehyde assimilation, ribulose monophosphate pathway (module M00345, complete in this genome)
1. D-Ribulose 5-phosphate + Formaldehyde <=> D-arabino-Hex-3-ulose 6-phosphate (R05338, EC 4.1.2.43). Catalysed by 3-hexulose-6-phosphate synthase: hxlA (SIO70_15200).
2. D-arabino-Hex-3-ulose 6-phosphate <=> D-Fructose 6-phosphate (R05339, EC 5.3.1.27). Catalysed by 6-phospho-3-hexuloisomerase: hxlB (SIO70_15195).
3. D-Fructose 6-phosphate => D-Fructose 1,6-bisphosphate. ATP + D-Fructose 6-phosphate <=> ADP + D-Fructose 1,6-bisphosphate (R00756, EC 2.7.1.11). Catalysed by 6-phosphofructokinase 1: pfkA (SIO70_12550); 6-phosphofructokinase 2: SIO70_19090.
4. D-Fructose 1,6-bisphosphate <=> D-Glyceraldehyde 3-phosphate. D-Fructose 1,6-bisphosphate <=> Glycerone phosphate + D-Glyceraldehyde 3-phosphate (R01068, EC 4.1.2.13). Catalysed by fructose-bisphosphate aldolase, class II: fbaA (SIO70_21820); fructose-bisphosphate aldolase, class I: SIO70_20345.

## Further reactions
2-Dehydro-3-deoxy-6-phospho-D-gluconate <=> D-Glyceraldehyde 3-phosphate + Pyruvate (R05605, EC 4.1.2.14). Catalysed by 2-dehydro-3-deoxyphosphogluconate aldolase / (4S)-4-hydroxy-2-oxoglutarate aldolase: eda (SIO70_31030).
D-Ribose 5-phosphate <=> 5-Phospho-alpha-D-ribose 1-diphosphate. ATP + D-Ribose 5-phosphate <=> AMP + 5-Phospho-alpha-D-ribose 1-diphosphate (R01049, EC 2.7.6.1). Catalysed by ribose-phosphate pyrophosphokinase: prs (SIO70_03325), SIO70_08945.
2-Dehydro-3-deoxy-D-gluconate => 2-Dehydro-3-deoxy-6-phospho-D-gluconate. ATP + 2-Dehydro-3-deoxy-D-gluconate <=> ADP + 2-Dehydro-3-deoxy-6-phospho-D-gluconate (R01541, EC 2.7.1.45). Catalysed by 2-dehydro-3-deoxygluconokinase: SIO70_31035.
D-Xylulose 5-phosphate => D-Glyceraldehyde 3-phosphate. D-Xylulose 5-phosphate + Orthophosphate <=> Acetyl phosphate + D-Glyceraldehyde 3-phosphate + H2O (R01621, EC 4.1.2.9). Catalysed by xylulose-5-phosphate/fructose-6-phosphate phosphoketolase: SIO70_24935.
D-Glyceraldehyde 3-phosphate => 3-Phospho-D-glycerate. D-Glyceraldehyde 3-phosphate + NADP+ + H2O <=> 3-Phospho-D-glycerate + NADPH + H+ (R01058, EC 1.2.1.9). Catalysed by glyceraldehyde-3-phosphate dehydrogenase (NADP+): SIO70_07685.
D-Fructose 1,6-bisphosphate => D-Fructose 6-phosphate. D-Fructose 1,6-bisphosphate + H2O <=> D-Fructose 6-phosphate + Orthophosphate (R00762, EC 3.1.3.11). Catalysed by fructose-1,6-bisphosphatase I: fbp (SIO70_17320).
alpha-D-Glucose 6-phosphate <=> beta-D-Fructose 6-phosphate (R02740, EC 5.3.1.9). Catalysed by glucose-6-phosphate isomerase: pgi.
D-Gluconic acid => 6-Phospho-D-gluconate. ATP + D-Gluconic acid <=> ADP + 6-Phospho-D-gluconate (R01737, EC 2.7.1.12). Catalysed by gluconokinase: SIO70_05385, SIO70_13565.
D-Glycerate => 2-Phospho-D-glycerate. D-Glycerate + ATP <=> 2-Phospho-D-glycerate + ADP (R08572, EC 2.7.1.165). Catalysed by glycerate 2-kinase: SIO70_08775.
D-Glucono-1,5-lactone => D-Gluconic acid. D-Glucono-1,5-lactone + H2O <=> D-Gluconic acid (R01519, EC 3.1.1.17). Catalysed by gluconolactonase: SIO70_22845.
alpha-D-Ribose 1-phosphate <=> D-Ribose 5-phosphate (R01057, EC 5.4.2.2). Catalysed by phosphoglucomutase: SIO70_15010.
beta-D-Glucose <=> D-Glucono-1,5-lactone. beta-D-Glucose + NAD+ <=> D-Glucono-1,5-lactone + NADH + H+ (R01520, EC 1.1.1.47). Catalysed by glucose 1-dehydrogenase: SIO70_05990.
beta-D-Glucose <=> D-Glucono-1,5-lactone. beta-D-Glucose + NADP+ <=> D-Glucono-1,5-lactone + NADPH + H+ (R01521, EC 1.1.1.47). Catalysed by glucose 1-dehydrogenase: SIO70_05990.
2-Deoxy-D-ribose 5-phosphate <=> D-Glyceraldehyde 3-phosphate. 2-Deoxy-D-ribose 5-phosphate <=> D-Glyceraldehyde 3-phosphate + Acetaldehyde (R01066, EC 4.1.2.4). Catalysed by deoxyribose-phosphate aldolase: deoC (SIO70_33170).

## Modules complete in this genome
Formaldehyde assimilation, ribulose monophosphate pathway (M00345)
Pentose phosphate pathway (Pentose phosphate cycle) (M00004)
PRPP biosynthesis, ribose-5P => PRPP (M00005)
Pentose phosphate pathway, oxidative phase, glucose-6P => ribulose-5P (M00006)
Pentose phosphate pathway, non-oxidative phase, fructose-6P => ribose-5P (M00007)
Galacturonate degradation, bacteria, galacturonate => pyruvate + glyceraldehyde-3P (M00631)
Pentose phosphate pathway, archaea, fructose-6P => ribose-5P (M00580)
